N(7)-methylguanine-tRNA biosynthesis in Sellimonas intestinalis

Class: tRNA modification. Proteins placed by automatic annotation (unreviewed entries).

Member: tRNA (guanine(46)-N(7))-methyltransferase (EC 2.1.1.33). Genes: trmB (DW016_13085, A0A3E3JZL1)
  guanosine(46) in tRNA + S-adenosyl-L-methionine = N(7)-methylguanosine(46) in tRNA + S-adenosyl-L-homocysteine [RHEA:42708]
